Carnitine biosynthesis in Paracoccidioides lutzii

Class: Amine and polyamine biosynthesis. Proteins placed by automatic annotation (unreviewed entries).

Member: trimethyllysine dioxygenase (EC 1.14.11.8). Genes: PAAG_01927 (C1GTT2)
  N(6),N(6),N(6)-trimethyl-L-lysine + 2-oxoglutarate + O2 = (3S)-3-hydroxy-N(6),N(6),N(6)-trimethyl-L-lysine + succinate + CO2 [RHEA:14181]
